Cellular senescence - Callithrix jacchus (white-tufted-ear marmoset)
KEGG pathway cjc04218
Organism: Callithrix jacchus (white-tufted-ear marmoset) (Eukaryotes > Animals > Mammals > Primates)
The steps and any description are KEGG's general ones. This genome's genes are matched to them by orthology.
Class: Cellular Processes > Cell growth and death

Cellular senescence is a state of irreversible cellular arrest and can be triggered by a number of factors, such as telomere shortening, oncogene activation, irradiation, DNA damage and oxidative stress. It is characterized by enlarged flattened morphology, senescence-associated beta-galactosidase (SA-b-gal) activity, secretion of inflammatory cytokines, growth factors and matrix metalloproteinases, as part of the senescence-associated secretory phenotype (SASP). Cellular senescence is functionally associated with many biological processes including aging, tumor suppression, placental biology, embryonic development, and wound healing.

[Interactions and regulation (reference wiring, genes placed by orthology)]
TGFB1/TGFB2/TGFB3 activates TGFBR1/TGFBR2.
TGFBR1/TGFBR2 activates SMAD2/SMAD3.
SMAD2/SMAD3 induces expression of CDKN2B.
CDKN2B inhibits the complex of CDK4/CDK6 + CCND1/CCND2/CCND3.
The complex of CDK4/CDK6 + CCND1/CCND2/CCND3 inhibits RB1/RBL1/RBL2 by phosphorylation.
RB1/RBL1/RBL2 inhibits E2F1 group (E2F1, E2F2, E2F3, E2F5, E2F4).
E2F1 group induces expression of MYBL2/100404154 [MYBL2] and FOXM1.
MYBL2/100404154 [MYBL2] binds LIN9 group (LIN9, LIN37, LIN52, LIN54, RBBP4, 100388551 [RBBP4]).
FOXM1 binds LIN9 group.
CDK4/CDK6 binds CCND1/CCND2/CCND3.
PIK3CB group (PIK3CB, PIK3CD, PIK3CA, PIK3R1, PIK3R2, PIK3R3) indirectly inhibits FOXO1/FOXO3.
FOXO1/FOXO3 binds SMAD2/SMAD3.
CAJA-E group (CAJA-E, 100388209 [MHC1], 100398361 [MHC1], 100399078 [MHC1], 100405128 [MHC1], 100406240 [MHC1], 100411069 [MHC1], 118151094 [MHC1], 118151319 [MHC1]) indirectly induces expression of CDKN1A.
CDKN1A inhibits the complex of CDK2 + CCNE1/CCNE2.
The complex of CDK2 + CCNE1/CCNE2 inhibits RB1/RBL1/RBL2 by phosphorylation.
SIRT1 inhibits FOXO3.
FOXO3 induces expression of CDKN1A.
CDKN1A inhibits the complex of CDK2 + CCNA2/CCNA1, the complex of CDK2 + CCNE1/CCNE2 and the complex of CDK4/CDK6 + CCND1/CCND2/CCND3.
The complex of CDK4/CDK6 + CCND1/CCND2/CCND3 inhibits RB1/RBL1/RBL2 by phosphorylation.
The complex of CDK2 + CCNE1/CCNE2 inhibits RB1/RBL1/RBL2 by phosphorylation.
The complex of CDK2 + CCNA2/CCNA1 activates MYBL2/100404154 [MYBL2] by phosphorylation.
PTEN inhibits Phosphatidylinositol-3,4,5-trisphosphate.
Phosphatidylinositol-3,4,5-trisphosphate activates AKT2/AKT3/AKT1.
AKT2/AKT3/AKT1 inhibits FOXO3 and TSC1/TSC2 by phosphorylation.
TSC1/TSC2 inhibits RHEB.
RHEB activates MTOR.
MTOR indirectly activates TP53.
TP53 induces expression of CDKN1A.
The complex of SMAD2/SMAD3 + FOXO1/FOXO3 induces expression of CDKN1A.
CDK2 binds CCNE1/CCNE2.
KRAS group (KRAS, NRAS, RRAS, RRAS2, MRAS, HRAS, 108591807 [NRAS], 100386626 [RRAS2], 100400537 [RRAS2], 128931276 [RRAS2]) activates PIK3CB group, RASSF5, RAF1 and CDKN2A.
KRAS group activates Hydroxyl radical/Hydrogen peroxide.
PIK3CB group activates Phosphatidylinositol-3,4,5-trisphosphate.
RASSF5 activates HIPK4 group (HIPK4, HIPK2, HIPK3, HIPK1) and PPP1CB group (PPP1CB, PPP1CA, PPP1CC, 100391612 [PPP1C], 100410496 [PPP1C]).
HIPK4 group activates TP53 by phosphorylation.
PPP1CB group activates RB1/RBL1/RBL2 by dephosphorylation.
RAF1 activates MAP2K1/MAP2K2 by phosphorylation.
MAP2K1/MAP2K2 activates MAPK1/MAPK3 by phosphorylation.
MAPK1/MAPK3 activates ETS1 and MAPK11 group (MAPK11, MAPK12, MAPK14, MAPK13) by phosphorylation.
ETS1 induces expression of CDKN2A.
CDKN2A inhibits the complex of CDK4/CDK6 + CCND1/CCND2/CCND3.
MAPK11 group activates TP53 and CDKN2A by phosphorylation.
TP53 activates GADD45A/GADD45G/GADD45B.
GADD45A/GADD45G/GADD45B inhibits the complex of CDK1 + CCNB1 group (CCNB1, CCNB2, CCNB3, 100388085 [CCNB1]).
CDKN2A inhibits MDM2/LOC100396301.
MDM2/LOC100396301 inhibits TP53.
Hydroxyl radical/Hydrogen peroxide activates MAP2K3/MAP2K6.
MAP2K3/MAP2K6 activates MAPK11 group by phosphorylation.
MYC activates CDKN2A.
The complex of RASSF5 + BTRC/FBXW11 inhibits MDM2/LOC100396301.
The complex of MRE11 + RAD50 + NBN/100403262 [NBN] binds RAD50.
The complex of MRE11 + RAD50 + NBN/100403262 [NBN] activates ATM by phosphorylation.
ATM inhibits SQSTM1.
ATM activates CHEK2 by phosphorylation.
CHEK2 activates TP53 by phosphorylation.
SQSTM1 inhibits GATA4.
GATA4 induces expression of TRAF3IP2 and IL1A.
IL1A indirectly activates NFKB1/RELA.
TRAF3IP2 indirectly activates NFKB1/RELA.
The complex of RAD9A/RAD9B + RAD1 + HUS1 binds RAD1.
The complex of RAD9A/RAD9B + RAD1 + HUS1 activates ATR by phosphorylation.
ATR activates CHEK1 by phosphorylation.
ATR inhibits SQSTM1.
CHEK1 activates TP53 by phosphorylation.
CHEK1 inhibits CDC25A by phosphorylation.
CDC25A activates the complex of CDK1 + CCNB1 group, the complex of CDK2 + CCNE1/CCNE2 and the complex of CDK4/CDK6 + CCND1/CCND2/CCND3.
The complex of CDK2 + CCNE1/CCNE2 inhibits RB1/RBL1/RBL2 by phosphorylation.
The complex of CDK4/CDK6 + CCND1/CCND2/CCND3 inhibits RB1/RBL1/RBL2 by phosphorylation.
SIRT1 inhibits TP53.
CDK2 binds CCNA2/CCNA1.
CDK1 binds CCNB1 group.
Sirolimus inhibits MTOR.
MTOR inhibits EIF4EBP1 by phosphorylation.
MAPKAPK2 inhibits ZFP36L2/ZFP36L1 by phosphorylation.
Calcium cation activates CALM2 group (CALM2, CALM1, CALML6, CALML4, CALM3, CALML3, CALML5, 118148021 [CALM]) and CAPN1/CAPN2.
CAPN1/CAPN2 activates IL1A.
CALM2 group activates PPP3CA group (PPP3CA, PPP3CC, PPP3CB, PPP3R1, PPP3R2).
PPP3CA group activates NFATC1 group (NFATC1, NFATC2, NFATC3, NFATC4) by dephosphorylation.
SLC25A5 group (SLC25A5, SLC25A31, SLC25A6, SLC25A4, 100404537 [SLC25A4S], 100405490 [SLC25A4S], 100405844 [SLC25A4S], 100409380 [SLC25A4S], 108588103 [SLC25A4S], 128930731 [SLC25A4S]) binds the complex of SLC25A5 group + VDAC1/VDAC2/VDAC3 + PPID/100409607 [PPID].

[Genes]
NFATC4 (100385008): nuclear factor of activated T-cells, cytoplasmic 4 isoform X1 [K17334]
SERPINE1 (100385528): plasminogen activator inhibitor 1 isoform X1 [K03982]
CDK6 (100385604): cyclin-dependent kinase 6 isoform X1 [K02091; EC 2.7.11.22]
SQSTM1 (100385650): sequestosome-1 isoform X1 [K14381]
ITPR1 (100385763): inositol 1,4,5-trisphosphate receptor type 1 [K04958]
PPP3CA (100386369): protein phosphatase 3 catalytic subunit alpha isoform X1 [K04348; EC 3.1.3.16]
PPP3CC (100386452): serine/threonine-protein phosphatase 2B catalytic subunit gamma isoform isoform X5 [K04348; EC 3.1.3.16]
EIF4EBP1 (100386453): eukaryotic translation initiation factor 4E-binding protein 1 [K07205]
ZFP36L2 (100386590): mRNA decay activator protein ZFP36L2 [K18753]
100386626: Ras-related protein R-Ras2 [K07830]
CALM2 (100386819): calmodulin-2 isoform X2 [K02183]
SLC25A5 (100387000): LOW QUALITY PROTEIN: ADP/ATP translocase 2 [K05863]
PPP3CB (100387059): serine/threonine-protein phosphatase 2B catalytic subunit beta isoform isoform X4 [K04348; EC 3.1.3.16]
MAP2K1 (100387394): dual specificity mitogen-activated protein kinase kinase 1 isoform X1 [K04368; EC 2.7.12.2]
CAJA-E (100387811): patr class I histocompatibility antigen, alpha chain E precursor [K06751]
AKT2 (100388080): RAC-beta serine/threonine-protein kinase isoform X1 [K04456; EC 2.7.11.1]
100388085: LOW QUALITY PROTEIN: G2/mitotic-specific cyclin-B1-like [K05868]
PPP3R1 (100388148): calcineurin subunit B type 1 [K06268]
100388209: patr class I histocompatibility antigen, A-126 alpha chain isoform X1 [K06751]
CCNA2 (100388293): cyclin-A2 [K06627]
RELA (100388493): transcription factor p65 isoform X1 [K04735]
100388551: histone-binding protein RBBP4 [K10752]
CCNB2 (100388842): G2/mitotic-specific cyclin-B2 isoform X1 [K21770]
BTRC (100389218): F-box/WD repeat-containing protein 1A isoform X1 [K03362]
TGFBR1 (100389596): TGF-beta receptor type-1 isoform X2 [K04674; EC 2.7.11.30]
CCND2 (100390172): G1/S-specific cyclin-D2 [K10151]
CALM1 (100390180): calmodulin-1 [K02183]
GATA4 (100390190): transcription factor GATA-4 isoform X1 [K09183]
E2F3 (100390235): transcription factor E2F3 isoform X4 [K06620]
HIPK4 (100390244): homeodomain-interacting protein kinase 4 isoform X1 [K08826; EC 2.7.11.1]
MRAS (100390332): ras-related protein M-Ras isoform X2 [K07831]
TGFB2 (100390586): transforming growth factor beta-2 proprotein isoform X2 [K13376]
CXCL8 (100390587): interleukin-8 [K10030]
TSC2 (100390664): LOW QUALITY PROTEIN: tuberin [K07207]
TRAF3IP2 (100390719): E3 ubiquitin ligase TRAF3IP2 isoform X1 [K21124]
100390843: inositol 1,4,5-trisphosphate receptor type 3 isoform X1 [K04960]
CCNB1 (100391291): G2/mitotic-specific cyclin-B1 isoform X1 [K05868]
100391612: serine/threonine-protein phosphatase PP1-gamma catalytic subunit-like [K06269; EC 3.1.3.16]
PIK3CB (100391655): phosphatidylinositol 4,5-bisphosphate 3-kinase catalytic subunit beta isoform isoform X2 [K00922; EC 2.7.1.153]
CALML6 (100392199): calmodulin-like protein 6 isoform X1 [K02183]
CDKN2B (100392363): cyclin-dependent kinase 4 inhibitor B [K04685]
TGFB3 (100392463): transforming growth factor beta-3 proprotein isoform X1 [K13377]
RAD1 (100392509): cell cycle checkpoint protein RAD1 [K02830; EC 3.1.11.2]
PIK3R1 (100392639): phosphatidylinositol 3-kinase regulatory subunit alpha isoform X2 [K02649]
PPP3R2 (100392986): calcineurin subunit B type 2 [K06268]
CCNA1 (100393051): cyclin-A1 isoform X2 [K06627]
MAPKAPK2 (100393258): MAP kinase-activated protein kinase 2 [K04443; EC 2.7.11.1]
IL6 (100393440): interleukin-6 precursor [K05405]
PTEN (100393460): phosphatidylinositol 3,4,5-trisphosphate 3-phosphatase and dual-specificity protein phosphatase PTEN [K01110; EC 3.1.3.16, 3.1.3.48, 3.1.3.67]
SMAD3 (100393808): mothers against decapentaplegic homolog 3 isoform X2 [K23605]
IGFBP3 (100393906): insulin-like growth factor-binding protein 3 [K10138]
MAP2K2 (100393991): dual specificity mitogen-activated protein kinase kinase 2 [K04369; EC 2.7.12.2]
CDKN2A (100394189): cyclin-dependent kinase inhibitor 2A isoform X1 [K06621]
GADD45A (100394399): growth arrest and DNA damage-inducible protein GADD45 alpha isoform X1 [K04402]
PPP1CB (100394435): serine/threonine-protein phosphatase PP1-beta catalytic subunit isoform X1 [K06269; EC 3.1.3.16]
CCNB3 (100394742): G2/mitotic-specific cyclin-B3 isoform X1 [K21771]
SIRT1 (100395149): NAD-dependent protein deacetylase sirtuin-1 isoform X1 [K11411; EC 2.3.1.286]
MCU (100395618): calcium uniporter protein, mitochondrial isoform X1 [K20858]
HUS1 (100396059): checkpoint protein HUS1 [K10903]
LOC100396301 (100396301): E3 ubiquitin-protein ligase Mdm2-like isoform X1 [K06643; EC 2.3.2.27]
PPP1CA (100396453): serine/threonine-protein phosphatase PP1-alpha catalytic subunit [K06269; EC 3.1.3.16]
E2F5 (100396487): transcription factor E2F5 isoform X1 [K04682]
CCNE1 (100396520): G1/S-specific cyclin-E1 isoform X1 [K06626]
MAPK11 (100396611): mitogen-activated protein kinase 11 [K04441; EC 2.7.11.24]
CALML4 (100396690): calmodulin-like protein 4 isoform X2 [K02183]
SMAD2 (100396826): mothers against decapentaplegic homolog 2 isoform X1 [K04500]
MAPK12 (100396967): mitogen-activated protein kinase 12 [K04441; EC 2.7.11.24]
MYBL2 (100397122): myb-related protein B isoform X1 [K21769]
SLC25A31 (100397220): ADP/ATP translocase 4 [K05863]
MAP2K6 (100397389): dual specificity mitogen-activated protein kinase kinase 6 isoform X3 [K04433; EC 2.7.12.2]
FOXO1 (100397393): forkhead box protein O1 [K07201]
RB1 (100397928): retinoblastoma-associated protein isoform X1 [K06618]
CACNA1D (100397940): voltage-dependent L-type calcium channel subunit alpha-1D isoform X11 [K04851]
VDAC3 (100398162): voltage-dependent anion-selective channel protein 3 [K15041]
RAD50 (100398346): DNA repair protein RAD50 isoform X1 [K10866; EC 3.6.-.-]
100398361: patr class I histocompatibility antigen, CH28 alpha chain isoform X3 [K06751]
MAP2K3 (100398593): dual specificity mitogen-activated protein kinase kinase 3 isoform X2 [K04432; EC 2.7.12.2]
CDK2 (100398703): cyclin-dependent kinase 2 [K02206; EC 2.7.11.22]
PIK3CD (100398849): phosphatidylinositol 4,5-bisphosphate 3-kinase catalytic subunit delta isoform isoform X1 [K00922; EC 2.7.1.153]
AKT3 (100399039): RAC-gamma serine/threonine-protein kinase isoform X6 [K04456; EC 2.7.11.1]
100399078: patr class I histocompatibility antigen, A-126 alpha chain isoform X3 [K06751]
VDAC2 (100399481): voltage-dependent anion-selective channel protein 2 [K15040]
VDAC1 (100399873): voltage-dependent anion-selective channel protein 1 isoform X1 [K05862]
100400537: Ras-related protein R-Ras2 [K07830]
MAPK1 (100400700): mitogen-activated protein kinase 1 [K04371; EC 2.7.11.24]
PPID (100400963): peptidyl-prolyl cis-trans isomerase D [K05864; EC 5.2.1.8]
TRPM7 (100401153): transient receptor potential cation channel subfamily M member 7 isoform X1 [K04982; EC 2.7.11.1]
RRAS2 (100401286): ras-related protein R-Ras2 isoform X2 [K07830]
RBBP4 (100401891): histone-binding protein RBBP4 isoform X1 [K10752]
TGFB1 (100401979): transforming growth factor beta-1 proprotein isoform X2 [K13375]
PPP1CC (100402258): serine/threonine-protein phosphatase PP1-gamma catalytic subunit [K06269; EC 3.1.3.16]
FBXW11 (100402300): F-box/WD repeat-containing protein 11 isoform X2 [K03362]
ATM (100402387): serine-protein kinase ATM isoform X1 [K04728; EC 2.7.11.1]
100403262: LOW QUALITY PROTEIN: nibrin-like [K10867]
SLC25A6 (100403424): solute carrier family 25 (mitochondrial adenine nucleotide translocator), member 4/5/6/31 [K05863]
PIK3CA (100403494): phosphatidylinositol 4,5-bisphosphate 3-kinase catalytic subunit alpha isoform [K00922; EC 2.7.1.153]
CCNE2 (100403750): G1/S-specific cyclin-E2 isoform X1 [K06626]
LIN54 (100403881): protein lin-54 homolog isoform X1 [K21776]
LIN9 (100404125): protein lin-9 homolog isoform X2 [K21773]
100404154: LOW QUALITY PROTEIN: myb-related protein B-like [K21769]
TGFBR2 (100404359): TGF-beta receptor type-2 isoform X1 [K04388; EC 2.7.11.30]
MAPK14 (100404377): mitogen-activated protein kinase 14 isoform X2 [K04441; EC 2.7.11.24]
TRPV4 (100404435): transient receptor potential cation channel subfamily V member 4 isoform X1 [K04973]
AKT1 (100404447): RAC-alpha serine/threonine-protein kinase isoform X1 [K04456; EC 2.7.11.1]
100404537: solute carrier family 25 (mitochondrial adenine nucleotide translocator), member 4/5/6/31 [K05863]
MAPK3 (100404815): mitogen-activated protein kinase 3 [K04371; EC 2.7.11.24]
CHEK2 (100404949): serine/threonine-protein kinase Chk2 isoform X5 [K06641; EC 2.7.11.1]
RAD9A (100405035): cell cycle checkpoint control protein RAD9A isoform X2 [K10994; EC 3.1.11.2]
MAPK13 (100405093): mitogen-activated protein kinase 13 isoform X1 [K04441; EC 2.7.11.24]
100405128: patr class I histocompatibility antigen, A-126 alpha chain isoform X1 [K06751]
NFATC1 (100405187): nuclear factor of activated T-cells, cytoplasmic 1 isoform X2 [K04446]
CAPN2 (100405215): calpain-2 catalytic subunit [K03853; EC 3.4.22.53]
ZFP36L1 (100405281): mRNA decay activator protein ZFP36L1 [K18753]
GADD45G (100405303): growth arrest and DNA damage-inducible protein GADD45 gamma [K04402]
CHEK1 (100405400): serine/threonine-protein kinase Chk1 isoform X1 [K02216; EC 2.7.11.1]
100405490: solute carrier family 25 (mitochondrial adenine nucleotide translocator), member 4/5/6/31 [K05863]
NBN (100405678): nibrin isoform X1 [K10867]
100405844: solute carrier family 25 (mitochondrial adenine nucleotide translocator), member 4/5/6/31 [K05863]
HRAS (100406017): GTPase HRas [K02833]
CALM3 (100406081): calmodulin-3 [K02183]
100406240: saoe class I histocompatibility antigen, A alpha chain isoform X1 [K06751]
HIPK2 (100406246): homeodomain-interacting protein kinase 2 isoform X6 [K08826; EC 2.7.11.1]
IL1A (100406401): interleukin-1 alpha [K04383]
FOXO3 (100406446): LOW QUALITY PROTEIN: forkhead box protein O3 [K09408]
MTOR (100406608): serine/threonine-protein kinase mTOR [K07203; EC 2.7.11.1]
PIK3R2 (100406689): phosphatidylinositol 3-kinase regulatory subunit beta [K02649]
NFATC3 (100406801): nuclear factor of activated T-cells, cytoplasmic 3 isoform X1 [K17333]
RAD9B (100406981): cell cycle checkpoint control protein RAD9B isoform X4 [K10995]
HIPK3 (100407357): homeodomain-interacting protein kinase 3 isoform X1 [K08826; EC 2.7.11.1]
TSC1 (100407741): hamartin isoform X2 [K07206]
MYC (100407754): myc proto-oncogene protein [K04377]
CCND3 (100408249): G1/S-specific cyclin-D3 isoform X1 [K10152]
LIN37 (100408259): protein lin-37 homolog isoform X1 [K21774]
CALML3 (100408289): calmodulin-like protein 3 [K02183]
CDK4 (100408304): cyclin-dependent kinase 4 [K02089; EC 2.7.11.22]
CDK1 (100408321): cyclin-dependent kinase 1 [K02087; EC 2.7.11.22, 2.7.11.23]
CDC25A (100408832): M-phase inducer phosphatase 1 isoform X1 [K06645; EC 3.1.3.48]
100409380: solute carrier family 25 (mitochondrial adenine nucleotide translocator), member 4/5/6/31 [K05863]
100409607: LOW QUALITY PROTEIN: peptidyl-prolyl cis-trans isomerase D-like [K05864; EC 5.2.1.8]
RBL2 (100410298): retinoblastoma-like protein 2 isoform X1 [K16332]
RBL1 (100410315): retinoblastoma-like protein 1 isoform X1 [K04681]
100410496: serine/threonine-protein phosphatase PP1-gamma catalytic subunit-like [K06269; EC 3.1.3.16]
RHEB (100410955): GTP-binding protein Rheb isoform X2 [K07208]
100411069: patr class I histocompatibility antigen, A-126 alpha chain isoform X6 [K06751]
MRE11 (100411097): double-strand break repair protein MRE11 isoform X1 [K10865]
ETS1 (100411213): protein C-ets-1 isoform X6 [K02678]
SLC25A4 (100411371): ADP/ATP translocase 1 [K05863]
LIN52 (100411448): protein lin-52 homolog isoform X1 [K21775]
HIPK1 (100411549): homeodomain-interacting protein kinase 1 isoform X3 [K08826; EC 2.7.11.1]
CAPN1 (100411931): calpain-1 catalytic subunit isoform X1 [K01367; EC 3.4.22.52]
FOXM1 (100412164): forkhead box protein M1 isoform X2 [K09406]
ATR (100412321): serine/threonine-protein kinase ATR isoform X4 [K06640; EC 2.7.11.1]
GADD45B (100412572): growth arrest and DNA damage-inducible protein GADD45 beta [K04402]
RRAS (100413772): ras-related protein R-Ras [K07829]
E2F4 (100413890): transcription factor E2F4 isoform X2 [K04682]
E2F1 (100414261): transcription factor E2F1 [K17454]
PIK3R3 (100414659): phosphatidylinositol 3-kinase regulatory subunit gamma isoform X2 [K02649]
E2F2 (100414776): transcription factor E2F2 [K09389]
NRAS (100414782): GTPase NRas isoform X2 [K07828]
NFATC2 (100414856): nuclear factor of activated T-cells, cytoplasmic 2 isoform X1 [K17332]
RAF1 (100415300): RAF proto-oncogene serine/threonine-protein kinase isoform X1 [K04366; EC 2.7.11.1]
NFKB1 (100415321): nuclear factor NF-kappa-B p105 subunit isoform X1 [K02580]
RASSF5 (100415559): ras association domain-containing protein 5 isoform X1 [K08015]
MDM2 (100415620): E3 ubiquitin-protein ligase Mdm2 isoform X1 [K06643; EC 2.3.2.27]
TP53 (100415710): cellular tumor antigen p53 isoform X1 [K04451]
CDKN1A (100894215): cyclin-dependent kinase inhibitor 1 [K06625]
CCND1 (103796419): G1/S-specific cyclin-D1 [K04503]
108588103: solute carrier family 25 (mitochondrial adenine nucleotide translocator), member 4/5/6/31 [K05863]
108591807: GTPase NRas-like [K07828]
CALML5 (108592443): calmodulin-like protein 5 [K02183]
ITPR2 (118144170): inositol 1,4,5-trisphosphate receptor type 2 isoform X1 [K04959]
KRAS (118144179): GTPase KRas isoform X2 [K07827]
118148021: calmodulin-1-like [K02183]
118151094: saoe class I histocompatibility antigen, A alpha chain [K06751]
118151319: MHC class I antigen [K06751]
128930731: solute carrier family 25 (mitochondrial adenine nucleotide translocator), member 4/5/6/31 [K05863]
128931276: Ras-related protein R-Ras2 [K07830]

[Compounds on the reference map, across all species]
Hydrogen peroxide; Calcium cation; Phosphatidylinositol-3,4,5-trisphosphate; Sirolimus; Hydroxyl radical

[Related pathways]
Calcium signaling pathway; FoxO signaling pathway; Cell cycle; p53 signaling pathway; mTOR signaling pathway
